Organism: Phyllostachys edulis
Source: MapMan bin assignment (PLAZA 5.0)

Genes assigned to this bin (3):
- PH02Gene14346
- PH02Gene28295
- PH02Gene29380

MapMan bin: RNA processing > pre-mRNA splicing > spliceosome-associated non-snRNP MOS4-associated complex (MAC) > recruitment to spliceosome > arginine methyltransferase (PRMT5/CAU1)
Identifier: 16.2.5.3.1
Parent bin: RNA processing > pre-mRNA splicing > spliceosome-associated non-snRNP MOS4-associated complex (MAC) > recruitment to spliceosome
